# Phytohormone action > cytokinin > perception and signal transduction > receptor protein (AHK)

Organism: Physcomitrium patens
Source: MapMan bin assignment (PLAZA 5.0)

Genes assigned to this bin (3):
- LOC112277320 (histidine kinase CRE1)
- LOC112283868 (histidine kinase CRE1)
- LOC112293907 (histidine kinase CRE1)

Identifier: 11.4.2.1
Parent bin: Phytohormone action > cytokinin > perception and signal transduction
